Pathway: Folate biosynthesis - Rhizobium gallicum bv. gallicum
KEGG pathway rga00790
Organism: Rhizobium gallicum bv. gallicum (Prokaryotes > Bacteria > Alphaproteobacteria > Rhizobium)
The steps and any description are KEGG's general ones. This genome's genes are matched to them by orthology.
Class: Metabolism > Metabolism of cofactors and vitamins

Tetrahydrofolate biosynthesis, GTP => THF (module M00126, complete in this genome)
(1) GTP => Formamidopyrimidine nucleoside triphosphate. GTP + H2O <=> Formamidopyrimidine nucleoside triphosphate (R00428, EC 3.5.4.16). Catalysed by GTP cyclohydrolase IA: folE (RGR602_CH02001).
(2) Formamidopyrimidine nucleoside triphosphate => 2,5-Diaminopyrimidine nucleoside triphosphate. Formamidopyrimidine nucleoside triphosphate + H2O <=> 2,5-Diaminopyrimidine nucleoside triphosphate + Formate (R05046, EC 3.5.4.16). Catalysed by GTP cyclohydrolase IA: folE.
(3) 2,5-Diaminopyrimidine nucleoside triphosphate <=> 2,5-Diamino-6-(5'-triphosphoryl-3',4'-trihydroxy-2'-oxopentyl)-amino-4-oxopyrimidine (R05048, EC 3.5.4.16). Catalysed by GTP cyclohydrolase IA: folE.
(4) 2,5-Diamino-6-(5'-triphosphoryl-3',4'-trihydroxy-2'-oxopentyl)-amino-4-oxopyrimidine => 7,8-Dihydroneopterin 3'-triphosphate. 7,8-Dihydroneopterin 3'-triphosphate + H2O <=> 2,5-Diamino-6-(5'-triphosphoryl-3',4'-trihydroxy-2'-oxopentyl)-amino-4-oxopyrimidine (R04639, EC 3.5.4.16). Catalysed by GTP cyclohydrolase IA: folE.
(5) 7,8-Dihydroneopterin 3'-triphosphate => Dihydroneopterin phosphate. Reaction R04638. No gene is listed for this step.
(6) Dihydroneopterin phosphate => 7,8-Dihydroneopterin. Reaction R04621. No gene is listed for this step.
- Alternative to steps 5-6: 7,8-Dihydroneopterin 3'-triphosphate => 7,8-Dihydroneopterin. 7,8-Dihydroneopterin 3'-triphosphate + 3 H2O <=> 7,8-Dihydroneopterin + 3 Orthophosphate (R04620, EC 3.1.3.1). Catalysed by alkaline phosphatase D: RGR602_CH03835, RGR602_PC02166.
(7) 7,8-Dihydroneopterin => 6-(Hydroxymethyl)-7,8-dihydropterin. 7,8-Dihydroneopterin <=> Glycolaldehyde + 6-(Hydroxymethyl)-7,8-dihydropterin (R03504, EC 4.1.2.25). Catalysed by 7,8-dihydroneopterin aldolase/epimerase/oxygenase: folB (RGR602_CH02124).
(8) 6-(Hydroxymethyl)-7,8-dihydropterin => 6-Hydroxymethyl-7,8-dihydropterin diphosphate. ATP + 6-(Hydroxymethyl)-7,8-dihydropterin <=> AMP + 6-Hydroxymethyl-7,8-dihydropterin diphosphate (R03503, EC 2.7.6.3). Catalysed by 2-amino-4-hydroxy-6-hydroxymethyldihydropteridine diphosphokinase: folK (RGR602_CH02123).
(9) From the product of step 7: 6-(Hydroxymethyl)-7,8-dihydropterin => Dihydropteroate. 6-(Hydroxymethyl)-7,8-dihydropterin + 4-Aminobenzoate <=> Dihydropteroate + H2O (R03066, EC 2.5.1.15). Catalysed by dihydropteroate synthase: folP (RGR602_CH02125).
(10) From the product of step 8: 6-Hydroxymethyl-7,8-dihydropterin diphosphate => Dihydropteroate. 6-Hydroxymethyl-7,8-dihydropterin diphosphate + 4-Aminobenzoate <=> Diphosphate + Dihydropteroate (R03067, EC 2.5.1.15). Catalysed by dihydropteroate synthase: folP.
(11) Dihydropteroate => Dihydrofolate. ATP + Dihydropteroate + L-Glutamate <=> ADP + Orthophosphate + Dihydrofolate (R02237, EC 6.3.2.12, 6.3.2.17). Catalysed by dihydrofolate synthase / folylpolyglutamate synthase: folC (RGR602_CH00022).
(12) Dihydrofolate <=> Tetrahydrofolate. Tetrahydrofolate + NAD+ <=> Dihydrofolate + NADH + H+ (R00936, EC 1.5.1.3). Catalysed by dihydrofolate reductase: folA (RGR602_CH02448). Alternatively: Tetrahydrofolate + NADP+ <=> Dihydrofolate + NADPH + H+ (R00939, EC 1.5.1.3). Catalysed by dihydrofolate reductase: folA.

PreQ1 biosynthesis, GTP => 7-Aminomethyl-7-deazaguanine (module M00988, complete in this genome)
(1) GTP => Formamidopyrimidine nucleoside triphosphate. Reaction R00428 (folE), as in step 1 of module M00126.
(2) Formamidopyrimidine nucleoside triphosphate => 2,5-Diaminopyrimidine nucleoside triphosphate. Reaction R05046 (folE), as in step 2 of module M00126.
(3) 2,5-Diaminopyrimidine nucleoside triphosphate => 2,5-Diamino-6-(5'-triphosphoryl-3',4'-trihydroxy-2'-oxopentyl)-amino-4-oxopyrimidine. Reaction R05048 (folE), as in step 3 of module M00126.
(4) 2,5-Diamino-6-(5'-triphosphoryl-3',4'-trihydroxy-2'-oxopentyl)-amino-4-oxopyrimidine => 7,8-Dihydroneopterin 3'-triphosphate. Reaction R04639 (folE), as in step 4 of module M00126.
(5) 7,8-Dihydroneopterin 3'-triphosphate => 6-Carboxy-5,6,7,8-tetrahydropterin. 7,8-Dihydroneopterin 3'-triphosphate + H2O <=> 6-Carboxy-5,6,7,8-tetrahydropterin + Acetaldehyde + Triphosphate (R09959, EC 4.1.2.50). Catalysed by 6-pyruvoyltetrahydropterin/6-carboxytetrahydropterin synthase: queD (RGR602_PC02215).
(6) 6-Carboxy-5,6,7,8-tetrahydropterin => 7-Carboxy-7-carbaguanine. 6-Carboxy-5,6,7,8-tetrahydropterin <=> 7-Carboxy-7-carbaguanine + Ammonia (R10002, EC 4.3.99.3). Catalysed by 7-carboxy-7-deazaguanine synthase: queE (RGR602_PC02216).
(7) 7-Carboxy-7-carbaguanine => 7-Cyano-7-carbaguanine. 2 ATP + Ammonia + 7-Carboxy-7-carbaguanine <=> 2 AMP + 2 Diphosphate + 7-Cyano-7-carbaguanine (R09978, EC 6.3.4.20). Catalysed by 7-cyano-7-deazaguanine synthase: queC (RGR602_PC02214).
(8) 7-Cyano-7-carbaguanine => 7-Aminomethyl-7-carbaguanine. 7-Aminomethyl-7-carbaguanine + 2 NADP+ <=> 7-Cyano-7-carbaguanine + 2 NADPH + 2 H+ (R07605, EC 1.7.1.13). Catalysed by 7-cyano-7-deazaguanine reductase: queF (RGR602_CH02703).

Molybdenum cofactor biosynthesis, GTP => molybdenum cofactor (module M00880, complete in this genome)
(1) GTP => (8S)-3',8-Cyclo-7,8-dihydroguanosine 5'-triphosphate. GTP + S-Adenosyl-L-methionine + Reduced acceptor <=> (8S)-3',8-Cyclo-7,8-dihydroguanosine 5'-triphosphate + 5'-Deoxyadenosine + L-Methionine + Acceptor (R09394, EC 4.1.99.22). Catalysed by GTP 3',8-cyclase: moaA (RGR602_CH02165).
(2) (8S)-3',8-Cyclo-7,8-dihydroguanosine 5'-triphosphate => Precursor Z. (8S)-3',8-Cyclo-7,8-dihydroguanosine 5'-triphosphate + H2O <=> Precursor Z + Diphosphate (R11372, EC 4.6.1.17). Catalysed by cyclic pyranopterin monophosphate synthase: moaC (RGR602_CH01972).
(3) Precursor Z => Molybdopterin. Precursor Z + 2 Thiocarboxy-[sulfur-carrier protein] <=> Molybdopterin + 2 Sulfur-carrier protein (R09395, EC 2.8.1.12). Catalysed by molybdopterin synthase catalytic subunit: moaE (RGR602_CH01362).
(4) Molybdopterin => Adenylated molybdopterin. ATP + Molybdopterin <=> Diphosphate + Adenylated molybdopterin (R09726, EC 2.7.7.75). Catalysed by molybdopterin adenylyltransferase: moaB (RGR602_CH00933).
(5) Adenylated molybdopterin => Molybdoenzyme molybdenum cofactor. Adenylated molybdopterin + Molybdate <=> Molybdoenzyme molybdenum cofactor + AMP + H2O (R09735, EC 2.10.1.1). Catalysed by molybdopterin molybdotransferase: moeA (RGR602_CH01973).

Further reactions
- GTP => 2,5-Diamino-6-(5-phospho-D-ribosylamino)pyrimidin-4(3H)-one. GTP + 4 H2O <=> Formate + 2,5-Diamino-6-(5-phospho-D-ribosylamino)pyrimidin-4(3H)-one + 2 Orthophosphate (R00425, EC 3.5.4.25). Catalysed by 3,4-dihydroxy 2-butanone 4-phosphate synthase / GTP cyclohydrolase II: ribBA (RGR602_CH00983).
- 7,8-Dihydroneopterin 3'-triphosphate => 6-Pyruvoyltetrahydropterin. 7,8-Dihydroneopterin 3'-triphosphate <=> 6-Pyruvoyltetrahydropterin + Triphosphate (R04286, EC 4.2.3.12). Catalysed by 6-pyruvoyltetrahydropterin/6-carboxytetrahydropterin synthase: queD.
- 7,8-Dihydroneopterin => 7,8-Dihydroxanthopterin. 7,8-Dihydroneopterin + Oxygen <=> 7,8-Dihydroxanthopterin + Formate + Glycolaldehyde (R11037, EC 1.13.11.81). Catalysed by 7,8-dihydroneopterin aldolase/epimerase/oxygenase: folB.
- 7,8-Dihydroneopterin <=> 7,8-Dihydromonapterin (R11073, EC 5.1.99.8). Catalysed by 7,8-dihydroneopterin aldolase/epimerase/oxygenase: folB.
- Dihydrofolate <=> Folate. Dihydrofolate + NAD+ <=> Folate + NADH + H+ (R02235, EC 1.5.1.3). Catalysed by dihydrofolate reductase: folA.
- Folate => Tetrahydrofolate. Tetrahydrofolate + 2 NAD+ <=> Folate + 2 NADH + 2 H+ (R00937, EC 1.5.1.3). Catalysed by dihydrofolate reductase: folA.
- Tetrahydrofolate <=> THF-L-glutamate. ATP + Tetrahydrofolate + L-Glutamate <=> ADP + Orthophosphate + THF-L-glutamate (R00942, EC 6.3.2.17). Catalysed by dihydrofolate synthase / folylpolyglutamate synthase: folC.
- Folate => Tetrahydrofolate. Tetrahydrofolate + 2 NADP+ <=> Folate + 2 NADPH + 2 H+ (R00940, EC 1.5.1.3). Catalysed by dihydrofolate reductase: folA.
- Dihydrofolate <=> Folate. Dihydrofolate + NADP+ <=> Folate + NADPH + H+ (R02236, EC 1.5.1.3). Catalysed by dihydrofolate reductase: folA.
- Tetrahydrobiopterin => 4a-Hydroxytetrahydrobiopterin. L-Phenylalanine + Tetrahydrobiopterin + Oxygen <=> L-Tyrosine + 4a-Hydroxytetrahydrobiopterin (R07211, EC 1.14.16.1). Catalysed by phenylalanine-4-hydroxylase: phhA (RGR602_CH01436).
- 4a-Hydroxytetrahydrobiopterin => Dihydrobiopterin. 4a-Hydroxytetrahydrobiopterin <=> Dihydrobiopterin + H2O (R04734, EC 4.2.1.96). Catalysed by 4a-hydroxytetrahydrobiopterin dehydratase: RGR602_PC01564, RGR602_CH03849.
- 7,8-Dihydrobiopterin => Tetrahydrobiopterin. Tetrahydrobiopterin + NADP+ <=> 7,8-Dihydrobiopterin + NADPH + H+ (R11765, EC 1.5.1.3). Catalysed by dihydrofolate reductase: folA.
- Molybdoenzyme molybdenum cofactor => Guanylyl molybdenum cofactor. Molybdoenzyme molybdenum cofactor + GTP <=> Guanylyl molybdenum cofactor + Diphosphate (R11581, EC 2.7.7.77). Catalysed by molybdenum cofactor guanylyltransferase: mobA (RGR602_CH02170).
- Molybdoenzyme molybdenum cofactor => Cytidylyl molybdenum cofactor. Molybdoenzyme molybdenum cofactor + CTP <=> Cytidylyl molybdenum cofactor + Diphosphate (R11582, EC 2.7.7.76). Catalysed by molybdenum cofactor cytidylyltransferase: RGR602_CH02069, RGR602_PA00033.
- Chorismate => 4-Amino-4-deoxychorismate. Chorismate + L-Glutamine <=> 4-Amino-4-deoxychorismate + L-Glutamate (R01716, EC 2.6.1.85). Catalysed by para-aminobenzoate synthetase component I: RGR602_CH03447.
- 4-Amino-4-deoxychorismate => 4-Aminobenzoate. 4-Amino-4-deoxychorismate <=> 4-Aminobenzoate + Pyruvate (R05553, EC 4.1.3.38). Catalysed by 4-amino-4-deoxychorismate lyase: RGR602_CH03448.
- 5,6,7,8-Tetrahydromethanopterin => Tetrahydrosarcinapterin. ATP + 5,6,7,8-Tetrahydromethanopterin + L-Glutamate <=> ADP + Orthophosphate + Tetrahydrosarcinapterin (R09594, EC 6.3.2.33). Catalysed by tetrahydromethanopterin:alpha-L-glutamate ligase: RGR602_PC01569.
- 7,8-Dihydromethanopterin => 5,6,7,8-Tetrahydromethanopterin. 5,6,7,8-Tetrahydromethanopterin + Acceptor <=> 7,8-Dihydromethanopterin + Reduced acceptor (R10802, EC 1.5.99.15). Catalysed by dihydromethanopterin reductase (acceptor): RGR602_PC01576.
- 5-Phospho-alpha-D-ribose 1-diphosphate + 4-Hydroxybenzoate => 4-(beta-D-Ribofuranosyl)phenol 5'-phosphate. 5-Phospho-alpha-D-ribose 1-diphosphate + 4-Hydroxybenzoate <=> 4-(beta-D-Ribofuranosyl)phenol 5'-phosphate + CO2 + Diphosphate (R11102, EC 2.4.2.54). Catalysed by beta-ribofuranosylaminobenzene 5'-phosphate synthase: RGR602_PC01565.
- THF-polyglutamate <=> THF-polyglutamate. ATP + THF-polyglutamate(n) + L-Glutamate <=> ADP + Orthophosphate + THF-polyglutamate(n+1) (R04241, EC 6.3.2.17). Catalysed by dihydrofolate synthase / folylpolyglutamate synthase: folC.

Modules complete in this genome
- Tetrahydrofolate biosynthesis, GTP => THF (M00126)
- Molybdenum cofactor biosynthesis, GTP => molybdenum cofactor (M00880)
- PreQ1 biosynthesis, GTP => 7-Aminomethyl-7-deazaguanine (M00988)
